Pathway: C5-Branched dibasic acid metabolism - Rouxiella chamberiensis
KEGG pathway rcb00660
Organism: Rouxiella chamberiensis (Prokaryotes > Bacteria > Enterobacteria > Rouxiella)
Derived from the reference map by orthology, which does not show that the pathway is active here.
Class: Metabolism > Carbohydrate metabolism

## Isoleucine biosynthesis, pyruvate => 2-oxobutanoate (module M00535, partly present)
Step 1: Pyruvate => (R)-2-Methylmalate. Reaction R07399. No gene is listed for this step.
Step 2: (R)-2-Methylmalate <=> 2-Methylmaleate. (R)-2-Methylmalate <=> 2-Methylmaleate + H2O (R03896, EC 4.2.1.35). Catalysed by 3-isopropylmalate/(R)-2-methylmalate dehydratase large subunit: leuC (O1V66_14475); 3-isopropylmalate/(R)-2-methylmalate dehydratase small subunit: leuD (O1V66_14480).
Step 3: 2-Methylmaleate <=> D-erythro-3-Methylmalate. 2-Methylmaleate + H2O <=> D-erythro-3-Methylmalate (R03898, EC 4.2.1.35). Catalysed by 3-isopropylmalate/(R)-2-methylmalate dehydratase large subunit: leuC; 3-isopropylmalate/(R)-2-methylmalate dehydratase small subunit: leuD.
Step 4: D-erythro-3-Methylmalate <=> 2-Oxobutanoate. 2-Oxobutanoate + CO2 + NADH + H+ <=> D-erythro-3-Methylmalate + NAD+ (R00994, EC 1.1.1.85). Catalysed by 3-isopropylmalate dehydrogenase: leuB (O1V66_14470).

## Further reactions
- Pyruvate => Parapyruvate. Parapyruvate <=> 2 Pyruvate (R00008, EC 4.1.3.17). Catalysed by 4-hydroxy-4-methyl-2-oxoglutarate aldolase: O1V66_04360, O1V66_05020.
- Pyruvate => (S)-2-Acetolactate. (S)-2-Acetolactate + CO2 <=> 2 Pyruvate (R00226, EC 2.2.1.6). Catalysed by acetolactate synthase I/II/III large subunit: ilvI (O1V66_14455), ilvG (O1V66_16465), alsS (O1V66_03510); acetolactate synthase I/III small subunit: ilvN (O1V66_14450); acetolactate synthase II small subunit: ilvM (O1V66_16460).
- Itaconate <=> Itaconyl-CoA. ATP + Itaconate + CoA <=> ADP + Orthophosphate + Itaconyl-CoA (R02404, EC 6.2.1.5). Catalysed by succinyl-CoA synthetase alpha subunit: sucD (O1V66_12115); succinyl-CoA synthetase beta subunit: sucC (O1V66_12120).
